One subsystem of EMBL GEMs Epibacterium ulvae U95, a genome-scale metabolic model of Epibacterium ulvae U95: 4 reactions and 6 genes.
The model file names no subsystems; reactions are grouped by the subsystem or pathway that their identifiers have in BiGG, VMH, KEGG or MetaCyc, so a group may be only a fragment of its pathway.

1. Glycerol-3-phosphate dehydrogenase (FAD), EC 1.1.99.5
   FAD + Glycerol 3-phosphate => Dihydroxyacetone phosphate + FADH2  (cytosol)
   Genes: WP_090219755.1

2. Inositol 2-dehydrogenase, EC 1.1.1.18
   Myo-Inositol + NAD+ => H+ + NADH + 2-Inosose  (cytosol)
   Genes: WP_090217808.1 or WP_090219852.1

3. 3-oxoacid CoA-transferase (Succinyl-CoA: acetoacetate), EC 2.8.3.5
   Acetoacetate + Succinyl-CoA => Acetoacetyl-CoA + Succinate  (cytosol)
   Genes: WP_090219634.1 or WP_090219636.1 or (WP_090219634.1 and WP_090219636.1)

4. Pyruvate,phosphate dikinase., EC 2.7.9.1
   ATP + Phosphate + Pyruvate => AMP + H+ + Phosphoenolpyruvate + Diphosphate  (cytosol)
   Genes: WP_090219684.1

Subsystem: Central Metabolism